# Valine, leucine and isoleucine biosynthesis - Enterobacter quasiroggenkampii
KEGG pathway equ00290
Organism: Enterobacter quasiroggenkampii (Prokaryotes > Bacteria > Enterobacteria > Enterobacter)
The steps and any description are KEGG's general ones. This genome's genes are matched to them by orthology.
Class: Metabolism > Amino acid metabolism

Valine/isoleucine biosynthesis, pyruvate => valine / 2-oxobutanoate => isoleucine (module M00019, complete in this genome):
Step 1: Pyruvate => (S)-2-Acetolactate. (S)-2-Acetolactate + CO2 <=> 2 Pyruvate (R00226, EC 2.2.1.6). Catalysed by acetolactate synthase I/II/III large subunit: ilvB (OM418_00155), ilvI (OM418_03520), alsS (OM418_05460), ilvG (OM418_21535); acetolactate synthase I/III small subunit: ilvN (OM418_00160), ilvN (OM418_03525); acetolactate synthase II small subunit: ilvM (OM418_21530).
Step 2: (S)-2-Acetolactate <=> 3-Hydroxy-3-methyl-2-oxobutanoic acid (R05071, EC 1.1.1.86). Catalysed by ketol-acid reductoisomerase: ilvC (OM418_21505).
Step 3: 3-Hydroxy-3-methyl-2-oxobutanoic acid <=> (R)-2,3-Dihydroxy-3-methylbutanoate. (R)-2,3-Dihydroxy-3-methylbutanoate + NADP+ <=> 3-Hydroxy-3-methyl-2-oxobutanoic acid + NADPH + H+ (R04440, EC 1.1.1.86). Catalysed by ketol-acid reductoisomerase: ilvC.
* Alternative to steps 2-3: (S)-2-Acetolactate => (R)-2,3-Dihydroxy-3-methylbutanoate. (R)-2,3-Dihydroxy-3-methylbutanoate + NADP+ <=> (S)-2-Acetolactate + NADPH + H+ (R04439, EC 1.1.1.86). Catalysed by ketol-acid reductoisomerase: ilvC.
Step 4: (R)-2,3-Dihydroxy-3-methylbutanoate => 3-Methyl-2-oxobutanoic acid. (R)-2,3-Dihydroxy-3-methylbutanoate <=> 3-Methyl-2-oxobutanoic acid + H2O (R04441, EC 4.2.1.9). Catalysed by dihydroxy-acid dehydratase: ilvD (OM418_21520).
Step 5: 3-Methyl-2-oxobutanoic acid => L-Valine. L-Valine + 2-Oxoglutarate <=> 3-Methyl-2-oxobutanoic acid + L-Glutamate (R01214, EC 2.6.1.42). Catalysed by branched-chain amino acid aminotransferase: ilvE (OM418_21525).
Step 6: New starting compound: 2-Oxobutanoate => (S)-2-Aceto-2-hydroxybutanoate. Pyruvate + 2-Oxobutanoate <=> (S)-2-Aceto-2-hydroxybutanoate + CO2 (R08648, EC 2.2.1.6). Catalysed by acetolactate synthase I/II/III large subunit: ilvB, ilvI, alsS, ilvG; acetolactate synthase I/III small subunit: ilvN; acetolactate synthase II small subunit: ilvM.
Step 7: (S)-2-Aceto-2-hydroxybutanoate <=> (R)-3-Hydroxy-3-methyl-2-oxopentanoate (R05069, EC 1.1.1.86). Catalysed by ketol-acid reductoisomerase: ilvC.
Step 8: (R)-3-Hydroxy-3-methyl-2-oxopentanoate <=> (R)-2,3-Dihydroxy-3-methylpentanoate. (R)-2,3-Dihydroxy-3-methylpentanoate + NADP+ <=> (R)-3-Hydroxy-3-methyl-2-oxopentanoate + NADPH + H+ (R05068, EC 1.1.1.86). Catalysed by ketol-acid reductoisomerase: ilvC.
Step 9: (R)-2,3-Dihydroxy-3-methylpentanoate => (S)-3-Methyl-2-oxopentanoic acid. (R)-2,3-Dihydroxy-3-methylpentanoate <=> (S)-3-Methyl-2-oxopentanoic acid + H2O (R05070, EC 4.2.1.9). Catalysed by dihydroxy-acid dehydratase: ilvD.
Step 10: (S)-3-Methyl-2-oxopentanoic acid => L-Isoleucine. L-Isoleucine + 2-Oxoglutarate <=> (S)-3-Methyl-2-oxopentanoic acid + L-Glutamate (R02199, EC 2.6.1.42). Catalysed by branched-chain amino acid aminotransferase: ilvE.

Leucine biosynthesis, 2-oxoisovalerate => 2-oxoisocaproate (module M00432, complete in this genome):
Step 1: 3-Methyl-2-oxobutanoic acid + Acetyl-CoA => alpha-Isopropylmalate. alpha-Isopropylmalate + CoA <=> Acetyl-CoA + 3-Methyl-2-oxobutanoic acid + H2O (R01213, EC 2.3.3.13). Catalysed by 2-isopropylmalate synthase: leuA (OM418_03510), leuA (OM418_17125).
Step 2: alpha-Isopropylmalate <=> (2R,3S)-3-Isopropylmalate. alpha-Isopropylmalate <=> 2-Isopropylmaleate + H2O (R03968, EC 4.2.1.33). Catalysed by 3-isopropylmalate/(R)-2-methylmalate dehydratase large subunit: leuC (OM418_03500); 3-isopropylmalate/(R)-2-methylmalate dehydratase small subunit: leuD (OM418_03495). Then: (2R,3S)-3-Isopropylmalate <=> 2-Isopropylmaleate + H2O (R04001, EC 4.2.1.33). Catalysed by 3-isopropylmalate/(R)-2-methylmalate dehydratase large subunit: leuC; 3-isopropylmalate/(R)-2-methylmalate dehydratase small subunit: leuD.
Step 3: (2R,3S)-3-Isopropylmalate => 4-Methyl-2-oxopentanoate. (2R,3S)-3-Isopropylmalate + NAD+ <=> (2S)-2-Isopropyl-3-oxosuccinate + NADH + H+ (R04426, EC 1.1.1.85). Catalysed by 3-isopropylmalate dehydrogenase: leuB (OM418_03505). Then: 4-Methyl-2-oxopentanoate + CO2 <=> (2S)-2-Isopropyl-3-oxosuccinate (R01652). Non-enzymatic.

Isoleucine biosynthesis, pyruvate => 2-oxobutanoate (module M00535, partly present):
Step 1: Pyruvate => (R)-2-Methylmalate. Reaction R07399. No gene is listed for this step.
Step 2: (R)-2-Methylmalate => 2-Methylmaleate. (R)-2-Methylmalate <=> 2-Methylmaleate + H2O (R03896, EC 4.2.1.35). Catalysed by 3-isopropylmalate/(R)-2-methylmalate dehydratase large subunit: leuC; 3-isopropylmalate/(R)-2-methylmalate dehydratase small subunit: leuD.
Step 3: 2-Methylmaleate => D-erythro-3-Methylmalate. 2-Methylmaleate + H2O <=> D-erythro-3-Methylmalate (R03898, EC 4.2.1.35). Catalysed by 3-isopropylmalate/(R)-2-methylmalate dehydratase large subunit: leuC; 3-isopropylmalate/(R)-2-methylmalate dehydratase small subunit: leuD.
Step 4: D-erythro-3-Methylmalate => 2-Oxobutanoate. 2-Oxobutanoate + CO2 + NADH + H+ <=> D-erythro-3-Methylmalate + NAD+ (R00994, EC 1.1.1.85). Catalysed by 3-isopropylmalate dehydrogenase: leuB.

Further reactions:
* L-Threonine => 2-Oxobutanoate. L-Threonine <=> 2-Oxobutanoate + Ammonia (R00996, EC 4.3.1.19). Catalysed by threonine dehydratase: tdcB (OM418_19390), ilvA (OM418_21515).
* 3-Methyl-2-oxobutanoic acid <=> L-Valine. L-Valine + Pyruvate <=> 3-Methyl-2-oxobutanoic acid + L-Alanine (R01215, EC 2.6.1.66). Catalysed by valine--pyruvate aminotransferase: avtA (OM418_00770); alanine-synthesizing transaminase: alaA (OM418_15345).
* L-Leucine <=> 4-Methyl-2-oxopentanoate. L-Leucine + 2-Oxoglutarate <=> 4-Methyl-2-oxopentanoate + L-Glutamate (R01090, EC 2.6.1.42). Catalysed by branched-chain amino acid aminotransferase: ilvE.

Compounds on the reference map, across all species:
Pyruvate; Acetyl-CoA; 2-Oxobutanoate; L-Leucine; 3-Methyl-2-oxobutanoic acid; L-Valine; L-Threonine; 4-Methyl-2-oxopentanoate; L-Isoleucine; (S)-3-Methyl-2-oxopentanoic acid; 2-Methylmaleate; alpha-Isopropylmalate; (R)-2-Methylmalate; 2-Isopropylmaleate; 3-Hydroxy-3-methyl-2-oxobutanoic acid; (2S)-2-Isopropyl-3-oxosuccinate; (R)-2,3-Dihydroxy-3-methylbutanoate; (2R,3S)-3-Isopropylmalate; (S)-2-Aceto-2-hydroxybutanoate; (R)-2,3-Dihydroxy-3-methylpentanoate; (S)-2-Acetolactate; D-erythro-3-Methylmalate; (R)-3-Hydroxy-3-methyl-2-oxopentanoate

Modules complete in this genome:
* Valine/isoleucine biosynthesis, pyruvate => valine / 2-oxobutanoate => isoleucine (M00019)
* Isoleucine biosynthesis, threonine => 2-oxobutanoate => isoleucine (M00570)
* Leucine biosynthesis, 2-oxoisovalerate => 2-oxoisocaproate (M00432)

Related pathways:
* Glycine, serine and threonine metabolism; Valine, leucine and isoleucine degradation; Pyruvate metabolism
